superpathway of plastoquinol biosynthesis

Organism: Solanum pennellii
Source: SpennelliiCyc enzyme list, placed on PMN pathways by enzyme name (computationally predicted pathway/genome database)

Identifier: PWY-5864
Synonyms: superpathway of plastoquinone biosynthesis
Pathway class: Plastoquinol Biosynthesis
Sub-pathways: 4-hydroxyphenylpyruvate biosynthesis; nonaprenyl diphosphate biosynthesis I; plastoquinol-9 biosynthesis I
Linked pathways: L-tyrosine -> L-tyrosine Biosynthesis; geranyl diphosphate -> geranyl diphosphate biosynthesis; (2E,6E)-farnesyl diphosphate -> trans, trans-farnesyl diphosphate biosynthesis; chorismate -> chorismate biosynthesis I
Evidence in the reference record: computational

Summary (from the reference record of this pathway):
Plastoquinone, like ubiquinone, is a benzoquinone electron carrier. Plastoquinone is a member of the photosynthetic electron transport chain and is also a cofactor involved in the desaturation of phytoene in the synthesis of carotenoid, a photosynthetic pigment. It is found in higher plants, cyanobacteria and red, brown and green algae. Plastoquinone was isolated originally in in 1946 from alfalfa, but wasn't identified at the time. It was rediscovered in 1959 and its structure described in the same year (see [PMID 7022156]). The committed step in plastoquinone biosynthesis is condensation of homogentisate (providing the aromatic head) and solanesyl pyrophosphate (providing the hydrophobic prenyl tail). An analogous reaction is found in the pathway for vitamin E biosynthesis. There is some indication that the pathway for plastoquinone biosynthesis in cyanobacteria may be different than that of plants. Inactivation of the cyanobacterial 4-hydroxyphenylpyruvate dioxygenase, which catalyzes the conversion of p-hydroxyphenylpyruvate to homogentisate, while abolishing tocopherol biosynthesis, had no effect on the synthesis of plastoquinone [PMID 12123828]. This finding suggests that plastoquinone may be synthesized in cyanobacteria by a different pathway. However, such an alternative pathway has not been described.

Reaction steps:
[4-hydroxyphenylpyruvate biosynthesis]
1. L-tyrosine + 2-oxoglutarate <=> 3-(4-hydroxyphenyl)pyruvate + L-glutamate (EC 2.6.1.1, 2.6.1.57, 2.6.1.5, 2.6.1.27; TYROSINE-AMINOTRANSFERASE-RXN)
   enzyme: tyrosine aminotransferase, encoded by Sopen12g030030, Sopen07g027680, Sopen12g032100, Sopen07g027690, Sopen03g003060, Sopen03g039330, Sopen10g003010, Sopen10g004060, Sopen05g024410
[nonaprenyl diphosphate biosynthesis I]
2. geranyl diphosphate + 7 3-methylbut-3-en-1-yl diphosphate => all-trans-nonaprenyl diphosphate + 7 diphosphate (EC 2.5.1.84; TRANS-OCTAPRENYLTRANSTRANSFERASE-RXN)
   enzyme: solanesyl diphosphate synthase, encoded by Sopen07g030260
[plastoquinol-9 biosynthesis I]
3. 3-(4-hydroxyphenyl)pyruvate + dioxygen => CO2 + homogentisate (EC 1.13.11.27; 4-HYDROXYPHENYLPYRUVATE-DIOXYGENASE-RXN)
   enzyme: 4-hydroxyphenylpyruvate dioxygenase, encoded by Sopen07g023610, Sopen05g024810
4. all-trans-nonaprenyl diphosphate + homogentisate + H+ => 2-methyl-6-all-trans-nonaprenyl-1,4-benzoquinol + CO2 + diphosphate (EC 2.5.1.117; RXN-2761)
   enzyme: homogentisate solanyltransferase, encoded by Sopen03g011180, Sopen04g004750, Sopen04g019180
5. S-adenosyl-L-methionine + 2-methyl-6-all-trans-nonaprenyl-1,4-benzoquinol => plastoquinol-9 + S-adenosyl-L-homocysteine + H+ (EC 2.1.1.295; RXN-2762)
   enzyme: 2-methyl-6-solanyl-1,4-benzoquinone methyltransferase, encoded by Sopen03g001260, Sopen09g027480

Genes (17): Sopen12g030030, Sopen07g027680, Sopen12g032100, Sopen07g027690, Sopen03g003060, Sopen03g039330, Sopen10g003010, Sopen10g004060, Sopen05g024410, Sopen07g030260, Sopen07g023610, Sopen05g024810, Sopen03g011180, Sopen04g004750, Sopen04g019180, Sopen03g001260, Sopen09g027480
